# Insect hormone biosynthesis - Myotis myotis (greater mouse-eared bat)
KEGG pathway mmyo00981
Organism: Myotis myotis (greater mouse-eared bat) (Eukaryotes > Animals > Mammals > Chiroptera)
Genes are placed on KEGG's reference pathway by orthology. The organism may not use every step.
Class: Metabolism > Metabolism of terpenoids and polyketides

Reactions:
- 2-trans,6-trans-Farnesal => Farnesoic acid. 2-trans,6-trans-Farnesal + NAD+ + H2O <=> Farnesoic acid + NADH + H+ (R08146, EC 1.2.1.3). Catalysed by aldehyde dehydrogenase (NAD+): ALDH3A2 (118649364), ALDH16A1 (118655366), ALDH1B1 (118667293), ALDH2 (118678500).
